Glycolysis in Bifidobacterium apousia

Class: Carbohydrate degradation. Proteins placed by automatic annotation (unreviewed entries).

Sub-pathway: D-glyceraldehyde 3-phosphate and glycerone phosphate from D-glucose
Step 2 of 4: glucose-6-phosphate isomerase (EC 5.3.1.9). Genes: pgi (FPK30_03695, A0A556R3K2)
  alpha-D-glucose 6-phosphate = beta-D-fructose 6-phosphate [RHEA:11816]
Step 4 of 4: fructose-bisphosphate aldolase (EC 4.1.2.13). Genes: fbaA (FPK30_00305, A0A556R4Z6)
  beta-D-fructose 1,6-bisphosphate = D-glyceraldehyde 3-phosphate + dihydroxyacetone phosphate [RHEA:14729]

Sub-pathway: D-glyceraldehyde 3-phosphate from glycerone phosphate
Step 1 of 1: triose-phosphate isomerase (EC 5.3.1.1). Genes: tpiA (FPK30_05065, A0A556R2E8)
  D-glyceraldehyde 3-phosphate = dihydroxyacetone phosphate [RHEA:18585]

Sub-pathway: pyruvate from D-glyceraldehyde 3-phosphate
Step 2 of 5: phosphoglycerate kinase (EC 2.7.2.3). Genes: pgk (FPK30_05070, A0A556R2E4)
  (2R)-3-phosphoglycerate + ATP = (2R)-3-phospho-glyceroyl phosphate + ADP [RHEA:14801]
Step 3 of 5: phosphoglycerate mutase (2,3-diphosphoglycerate-dependent) (EC 5.4.2.11); phosphoglycerate mutase (2,3-diphosphoglycerate-independent) (EC 5.4.2.12). Genes: gpmA (FPK30_05125, A0A556R2F8), gpmA (FPK30_02215, A0A556R5Y1)
  (2R)-2-phosphoglycerate = (2R)-3-phosphoglycerate [RHEA:15901]
Step 4 of 5: phosphopyruvate hydratase (EC 4.2.1.11). Genes: eno (FPK30_05820, A0A556R2S3)
  (2R)-2-phosphoglycerate = phosphoenolpyruvate + H2O [RHEA:10164]
Step 5 of 5: pyruvate kinase (EC 2.7.1.40). Genes: pyk (FPK30_05660, A0A556R2R1)
  pyruvate + ATP = phosphoenolpyruvate + ADP + H(+) [RHEA:18157]
